Organism: Populus trichocarpa
Source: PlantRegMap
Method: promoter motif matches that lie in conserved elements or pass the FunTFBS conservation filter

Targets with a functional binding site (FunTFBS) (80):
Potri.001G006700, Potri.001G036900, Potri.001G039900, Potri.001G040800, Potri.001G085900, Potri.001G114200, Potri.001G157800, Potri.001G171600, Potri.001G201800, Potri.001G235300, Potri.001G249500, Potri.001G310500, Potri.001G316500, Potri.001G335900, Potri.001G363600, Potri.001G364600, Potri.002G016300, Potri.002G084100, Potri.002G123300, Potri.002G154500, Potri.002G174600, Potri.003G000100, Potri.003G030600, Potri.003G031700, Potri.003G032300,
Potri.003G188500, Potri.004G062400, Potri.004G085100, Potri.004G128500, Potri.004G177500, Potri.005G022600, Potri.005G066700, Potri.005G106000, Potri.005G243200, Potri.006G067800, Potri.006G090800, Potri.006G097000, Potri.006G097100, Potri.007G034700, Potri.007G109800, Potri.007G129300, Potri.008G038900, Potri.008G040700, Potri.008G108200, Potri.009G117000, Potri.009G161900, Potri.010G016400, Potri.010G057700, Potri.010G098500, Potri.010G133900,
Potri.010G166700, Potri.010G229700, Potri.011G041700, Potri.012G024400, Potri.012G084200, Potri.012G133500, Potri.013G027700, Potri.013G130000, Potri.014G083500, Potri.014G145100, Potri.014G163500, Potri.015G053000, Potri.015G109500, Potri.015G125300, Potri.015G127100, Potri.015G140000, Potri.016G030700, Potri.016G096300, Potri.017G065900, Potri.018G043900, Potri.018G092100, Potri.018G130200, Potri.018G150200, Potri.019G043100, Potri.019G052500,
Potri.019G052800, Potri.T007700, Potri.T058300, Potri.T061100, Potri.T156600

Targets with a motif in a conserved element (186):
Potri.001G027900, Potri.001G063100, Potri.001G072800, Potri.001G083400, Potri.001G107700, Potri.001G114500, Potri.001G122600, Potri.001G123400, Potri.001G126300, Potri.001G126700, Potri.001G131100, Potri.001G163100, Potri.001G182500, Potri.001G191400, Potri.001G231200, Potri.001G304800, Potri.001G362500, Potri.001G435600, Potri.001G457400, Potri.001G471900, Potri.002G029100, Potri.002G072200, Potri.002G081000, Potri.002G087000, Potri.002G099200,
Potri.002G107000, Potri.002G115100, Potri.002G123500, Potri.002G127100, Potri.002G146400, Potri.002G164500, Potri.002G164900, Potri.002G167100, Potri.002G173400, Potri.002G214500, Potri.002G233800, Potri.002G250100, Potri.003G041500, Potri.003G049000, Potri.003G077400, Potri.003G110100, Potri.003G147400, Potri.003G156200, Potri.003G161900, Potri.003G200800, Potri.003G205400, Potri.004G004600, Potri.004G004700, Potri.004G013600, Potri.004G138000,
Potri.004G158400, Potri.004G174400, Potri.004G188100, Potri.004G218900, Potri.005G010300, Potri.005G032600, Potri.005G052000, Potri.005G071400, Potri.005G083000, Potri.005G094100, Potri.005G095000, Potri.005G124700, Potri.005G169100, Potri.005G227800, Potri.005G237100, Potri.006G027000, Potri.006G033300, Potri.006G036300, Potri.006G083900, Potri.006G126800, Potri.006G145900, Potri.006G151300, Potri.006G167200, Potri.006G219300, Potri.006G229300,
Potri.006G244000, Potri.006G276100, Potri.007G001900, Potri.007G008200, Potri.007G027500, Potri.007G035900, Potri.007G072400, Potri.007G078400, Potri.007G082800, Potri.007G095800, Potri.007G113700, Potri.007G130000, Potri.008G014400, Potri.008G030200, Potri.008G038200, Potri.008G050500, Potri.008G091700, Potri.008G112500, Potri.008G181800, Potri.009G011100, Potri.009G070400, Potri.009G086300, Potri.009G098700, Potri.009G131900, Potri.009G136300,
Potri.009G142900, Potri.009G170000, Potri.010G005700, Potri.010G051400, Potri.010G052500, Potri.010G072700, Potri.010G090500, Potri.010G109900, Potri.010G117600, Potri.010G122600, Potri.010G134500, Potri.010G163200, Potri.010G194900, Potri.010G221600, Potri.010G225300, Potri.010G247600, Potri.011G061400, Potri.012G053900, Potri.012G055200, Potri.012G074200, Potri.012G121600, Potri.012G123700, Potri.012G141500, Potri.013G003700, Potri.013G023500,
Potri.013G028400, Potri.013G034500, Potri.013G039400, Potri.013G050100, Potri.013G058000, Potri.013G067000, Potri.013G109300, Potri.013G110700, Potri.013G157900, Potri.013G158600, Potri.014G006400, Potri.014G009500, Potri.014G010300, Potri.014G020100, Potri.014G031100, Potri.014G031300, Potri.014G055100, Potri.014G082200, Potri.014G090700, Potri.014G092700, Potri.014G094200, Potri.014G104800, Potri.014G114700, Potri.014G118200, Potri.014G129400,
Potri.014G162400, Potri.014G167100, Potri.015G013700, Potri.015G026300, Potri.015G043800, Potri.015G046800, Potri.015G083900, Potri.015G100800, Potri.015G121300, Potri.015G141800, Potri.015G142100, Potri.016G006800, Potri.016G018200, Potri.016G065000, Potri.016G086400, Potri.016G089000, Potri.016G091100, Potri.017G048900, Potri.017G070600, Potri.017G116200, Potri.018G005200, Potri.018G022000, Potri.018G063100, Potri.018G069500, Potri.018G091200,
Potri.018G116200, Potri.018G146100, Potri.019G002300, Potri.019G053200, Potri.019G060900, Potri.019G076600, Potri.019G080000, Potri.019G081500, Potri.T020700, Potri.T066800, Potri.T161300

Regulon: Potri.002G157600 targets
